Organism: Panicum hallii
Source: MapMan bin assignment (PLAZA 5.0)

Genes assigned to this bin (2):
- Pahal.6G275200
- Pahal.2G324000

MapMan bin: Protein homeostasis > ubiquitin-proteasome system > 26S proteasome > 20S core particle > beta-type components > component beta type-6
Identifier: 19.2.5.1.2.6
Parent bin: Protein homeostasis > ubiquitin-proteasome system > 26S proteasome > 20S core particle > beta-type components
